Fatty acid degradation - Xanthomonas translucens pv. undulosa
KEGG pathway xtn00071
Organism: Xanthomonas translucens pv. undulosa (Prokaryotes > Bacteria > other Gammaproteobacteria > Xanthomonas)
Projected from a reference pathway through KEGG orthologs, so not all of it need apply to this organism.
Class: Metabolism > Lipid metabolism

## beta-Oxidation (module M00087, complete in this genome)
(1) Palmitoyl-CoA => trans-Hexadec-2-enoyl-CoA. Palmitoyl-CoA + FAD <=> trans-Hexadec-2-enoyl-CoA + FADH2 (R01279, EC 1.3.99.-). Catalysed by acyl-CoA dehydrogenase: fadE (FD63_13495).
(2) trans-Hexadec-2-enoyl-CoA <=> (S)-3-Hydroxyhexadecanoyl-CoA. (S)-3-Hydroxyhexadecanoyl-CoA <=> trans-Hexadec-2-enoyl-CoA + H2O (R04738, EC 4.2.1.17). Catalysed by 3-hydroxyacyl-CoA dehydrogenase / enoyl-CoA hydratase / 3-hydroxybutyryl-CoA epimerase: FD63_05805.
(3) (S)-3-Hydroxyhexadecanoyl-CoA <=> 3-Oxopalmitoyl-CoA. (S)-3-Hydroxyhexadecanoyl-CoA + NAD+ <=> 3-Oxopalmitoyl-CoA + NADH + H+ (R04737, EC 1.1.1.35). Catalysed by 3-hydroxyacyl-CoA dehydrogenase / enoyl-CoA hydratase / 3-hydroxybutyryl-CoA epimerase: FD63_05805; 3-hydroxyacyl-CoA dehydrogenase: FD63_09440.
(4) 3-Oxopalmitoyl-CoA <=> Tetradecanoyl-CoA + Acetyl-CoA. Tetradecanoyl-CoA + Acetyl-CoA <=> CoA + 3-Oxopalmitoyl-CoA (R03991, EC 2.3.1.16). Catalysed by acetyl-CoA acyltransferase: FD63_09435.
(5) Tetradecanoyl-CoA => trans-Tetradec-2-enoyl-CoA. Tetradecanoyl-CoA + FAD <=> trans-Tetradec-2-enoyl-CoA + FADH2 (R03990, EC 1.3.99.-). Catalysed by acyl-CoA dehydrogenase: fadE.
(6) trans-Tetradec-2-enoyl-CoA <=> (S)-3-Hydroxytetradecanoyl-CoA. (S)-3-Hydroxytetradecanoyl-CoA <=> trans-Tetradec-2-enoyl-CoA + H2O (R04740, EC 4.2.1.17). Catalysed by 3-hydroxyacyl-CoA dehydrogenase / enoyl-CoA hydratase / 3-hydroxybutyryl-CoA epimerase: FD63_05805.
(7) (S)-3-Hydroxytetradecanoyl-CoA <=> 3-Oxotetradecanoyl-CoA. (S)-3-Hydroxytetradecanoyl-CoA + NAD+ <=> 3-Oxotetradecanoyl-CoA + NADH (R04739, EC 1.1.1.35). Catalysed by 3-hydroxyacyl-CoA dehydrogenase / enoyl-CoA hydratase / 3-hydroxybutyryl-CoA epimerase: FD63_05805; 3-hydroxyacyl-CoA dehydrogenase: FD63_09440.
(8) 3-Oxotetradecanoyl-CoA <=> Lauroyl-CoA + Acetyl-CoA. Lauroyl-CoA + Acetyl-CoA <=> CoA + 3-Oxotetradecanoyl-CoA (R03858, EC 2.3.1.16). Catalysed by acetyl-CoA acyltransferase: FD63_09435.
(9) Lauroyl-CoA => 2-trans-Dodecenoyl-CoA. Lauroyl-CoA + FAD <=> 2-trans-Dodecenoyl-CoA + FADH2 (R03857, EC 1.3.99.-). Catalysed by acyl-CoA dehydrogenase: fadE.
(10) 2-trans-Dodecenoyl-CoA <=> (S)-3-Hydroxydodecanoyl-CoA. (S)-3-Hydroxydodecanoyl-CoA <=> 2-trans-Dodecenoyl-CoA + H2O (R04170, EC 4.2.1.17). Catalysed by 3-hydroxyacyl-CoA dehydrogenase / enoyl-CoA hydratase / 3-hydroxybutyryl-CoA epimerase: FD63_05805.
(11) (S)-3-Hydroxydodecanoyl-CoA <=> 3-Oxododecanoyl-CoA. (S)-3-Hydroxydodecanoyl-CoA + NAD+ <=> 3-Oxododecanoyl-CoA + NADH + H+ (R04741, EC 1.1.1.35). Catalysed by 3-hydroxyacyl-CoA dehydrogenase / enoyl-CoA hydratase / 3-hydroxybutyryl-CoA epimerase: FD63_05805; 3-hydroxyacyl-CoA dehydrogenase: FD63_09440.
(12) 3-Oxododecanoyl-CoA <=> Decanoyl-CoA + Acetyl-CoA. Decanoyl-CoA + Acetyl-CoA <=> CoA + 3-Oxododecanoyl-CoA (R04742, EC 2.3.1.16). Catalysed by acetyl-CoA acyltransferase: FD63_09435.
(13) Decanoyl-CoA => trans-Dec-2-enoyl-CoA. Decanoyl-CoA + FAD <=> trans-Dec-2-enoyl-CoA + FADH2 (R04754, EC 1.3.99.-). Catalysed by acyl-CoA dehydrogenase: fadE.
(14) trans-Dec-2-enoyl-CoA <=> (S)-Hydroxydecanoyl-CoA. (S)-Hydroxydecanoyl-CoA <=> trans-Dec-2-enoyl-CoA + H2O (R04744, EC 4.2.1.17). Catalysed by 3-hydroxyacyl-CoA dehydrogenase / enoyl-CoA hydratase / 3-hydroxybutyryl-CoA epimerase: FD63_05805.
(15) (S)-Hydroxydecanoyl-CoA <=> 3-Oxodecanoyl-CoA. (S)-Hydroxydecanoyl-CoA + NAD+ <=> 3-Oxodecanoyl-CoA + NADH + H+ (R04743, EC 1.1.1.35). Catalysed by 3-hydroxyacyl-CoA dehydrogenase: FD63_09440.
(16) 3-Oxodecanoyl-CoA <=> Octanoyl-CoA + Acetyl-CoA. Octanoyl-CoA + Acetyl-CoA <=> CoA + 3-Oxodecanoyl-CoA (R03778, EC 2.3.1.16). Catalysed by acetyl-CoA acyltransferase: FD63_09435.
(17) Octanoyl-CoA => trans-Oct-2-enoyl-CoA. Octanoyl-CoA + FAD <=> trans-Oct-2-enoyl-CoA + FADH2 (R03777, EC 1.3.99.-). Catalysed by acyl-CoA dehydrogenase: fadE.
(18) trans-Oct-2-enoyl-CoA <=> (S)-3-Hydroxyoctanoyl-CoA. (S)-3-Hydroxyoctanoyl-CoA <=> trans-Oct-2-enoyl-CoA + H2O (R04746, EC 4.2.1.17). Catalysed by 3-hydroxyacyl-CoA dehydrogenase / enoyl-CoA hydratase / 3-hydroxybutyryl-CoA epimerase: FD63_05805.
(19) (S)-3-Hydroxyoctanoyl-CoA <=> 3-Oxooctanoyl-CoA. (S)-3-Hydroxyoctanoyl-CoA + NAD+ <=> 3-Oxooctanoyl-CoA + NADH + H+ (R04745, EC 1.1.1.35). Catalysed by 3-hydroxyacyl-CoA dehydrogenase / enoyl-CoA hydratase / 3-hydroxybutyryl-CoA epimerase: FD63_05805; 3-hydroxyacyl-CoA dehydrogenase: FD63_09440.
(20) 3-Oxooctanoyl-CoA <=> Hexanoyl-CoA + Acetyl-CoA. Hexanoyl-CoA + Acetyl-CoA <=> CoA + 3-Oxooctanoyl-CoA (R04747, EC 2.3.1.16). Catalysed by acetyl-CoA acyltransferase: FD63_09435.
(21) Hexanoyl-CoA => trans-Hex-2-enoyl-CoA. Hexanoyl-CoA + FAD <=> trans-Hex-2-enoyl-CoA + FADH2 (R04751, EC 1.3.99.-). Catalysed by acyl-CoA dehydrogenase: fadE.
(22) trans-Hex-2-enoyl-CoA <=> (S)-Hydroxyhexanoyl-CoA. (S)-Hydroxyhexanoyl-CoA <=> trans-Hex-2-enoyl-CoA + H2O (R04749, EC 4.2.1.17). Catalysed by 3-hydroxyacyl-CoA dehydrogenase / enoyl-CoA hydratase / 3-hydroxybutyryl-CoA epimerase: FD63_05805.
(23) (S)-Hydroxyhexanoyl-CoA <=> 3-Oxohexanoyl-CoA. (S)-Hydroxyhexanoyl-CoA + NAD+ <=> 3-Oxohexanoyl-CoA + NADH + H+ (R04748, EC 1.1.1.35). Catalysed by 3-hydroxyacyl-CoA dehydrogenase / enoyl-CoA hydratase / 3-hydroxybutyryl-CoA epimerase: FD63_05805; 3-hydroxyacyl-CoA dehydrogenase: FD63_09440.
(24) 3-Oxohexanoyl-CoA <=> Butanoyl-CoA + Acetyl-CoA. Acetyl-CoA + Butanoyl-CoA <=> CoA + 3-Oxohexanoyl-CoA (R01177, EC 2.3.1.16, 2.3.1.9). Catalysed by acetyl-CoA C-acetyltransferase: FD63_01020, FD63_05965; acetyl-CoA acyltransferase: FD63_09435.
(25) Butanoyl-CoA => Crotonoyl-CoA. Butanoyl-CoA + FAD <=> FADH2 + Crotonoyl-CoA (R01175, EC 1.3.99.-). Catalysed by acyl-CoA dehydrogenase: fadE.
(26) Crotonoyl-CoA <=> (S)-3-Hydroxybutanoyl-CoA. (S)-3-Hydroxybutanoyl-CoA <=> Crotonoyl-CoA + H2O (R03026, EC 4.2.1.17). Catalysed by 3-hydroxyacyl-CoA dehydrogenase / enoyl-CoA hydratase / 3-hydroxybutyryl-CoA epimerase: FD63_05805.
(27) (S)-3-Hydroxybutanoyl-CoA <=> Acetoacetyl-CoA. (S)-3-Hydroxybutanoyl-CoA + NAD+ <=> Acetoacetyl-CoA + NADH + H+ (R01975, EC 1.1.1.35). Catalysed by 3-hydroxyacyl-CoA dehydrogenase / enoyl-CoA hydratase / 3-hydroxybutyryl-CoA epimerase: FD63_05805; 3-hydroxyacyl-CoA dehydrogenase: FD63_09440.
(28) Acetoacetyl-CoA <=> Acetyl-CoA. 2 Acetyl-CoA <=> CoA + Acetoacetyl-CoA (R00238, EC 2.3.1.16, 2.3.1.9). Catalysed by acetyl-CoA C-acetyltransferase: FD63_01020, FD63_05965; acetyl-CoA acyltransferase: FD63_09435.

## Further reactions
Hexadecanoic acid <=> Palmitoyl-CoA. ATP + Hexadecanoic acid + CoA <=> AMP + Palmitoyl-CoA + Diphosphate (R01280, EC 6.2.1.3). Catalysed by long-chain-fatty-acid---CoA ligase: FD63_10705.
(S)-3-Hydroxybutanoyl-CoA <=> (R)-3-Hydroxybutanoyl-CoA (R03276, EC 5.1.2.3). Catalysed by 3-hydroxyacyl-CoA dehydrogenase / enoyl-CoA hydratase / 3-hydroxybutyryl-CoA epimerase: FD63_05805.
Glutaryl-CoA => Crotonoyl-CoA. Glutaryl-CoA + FAD <=> FADH2 + Crotonoyl-CoA + CO2 (R02487, EC 1.3.8.6). Catalysed by glutaryl-CoA dehydrogenase: FD63_08410.
Primary alcohol <=> Aldehyde. Primary alcohol + NAD+ <=> Aldehyde + NADH + H+ (R00623, EC 1.1.1.1). Catalysed by alcohol dehydrogenase: FD63_12545; S-(hydroxymethyl)glutathione dehydrogenase / alcohol dehydrogenase: FD63_15640; alcohol dehydrogenase, propanol-preferring: FD63_00130, FD63_12545.

## Modules complete in this genome
beta-Oxidation, acyl-CoA synthesis (M00086)
beta-Oxidation (M00087)
